Lipoprotein biosynthesis (diacylglyceryl transfer) in Halanaerobium praevalens DSM 2228

Class: Protein modification. Proteins placed by automatic annotation (unreviewed entries).

Member: phosphatidylglycerol--prolipoprotein diacylglyceryl transferase (EC 2.5.1.145). Genes: lgt (Hprae_0744, E3DQS3)
  L-cysteinyl-[prolipoprotein] + a 1,2-diacyl-sn-glycero-3-phospho-(1'-sn-glycerol) = an S-1,2-diacyl-sn-glyceryl-L-cysteinyl-[prolipoprotein] + sn-glycerol 1-phosphate + H(+) [RHEA:56712]
